One subsystem of EMBL GEMs Ktedonobacter racemifer DSM 44963 SOSP1 21, a genome-scale metabolic model of Ktedonobacter racemifer DSM 44963 SOSP1 21: 3 reactions and 1 gene.
The model file names no subsystems; reactions are grouped by the subsystem or pathway that their identifiers have in BiGG, VMH, KEGG or MetaCyc, so a group may be only a fragment of its pathway.

1. Ketogluconate transport via diffusion  extracellular to periplasm
   2-Dehydro-D-gluconate [extracellular space] <-> 2-Dehydro-D-gluconate [periplasm]

2. 4-Hydroxybenzoate transport (extracellular)
   4-Hydroxybenzoate [extracellular space] <-> 4-Hydroxybenzoate [periplasm]

3. 4-hydroxyphenylacetate transport via diffusion (extracellular to periplasm)
   4-Hydroxyphenylacetate [extracellular space] <-> 4-Hydroxyphenylacetate [periplasm]
   Genes: WP_007918748.1

Subsystem: Transport, Outer Membrane